A KEGG organism pathway
Organism: Maniola jurtina (meadow brown) (Eukaryotes > Animals > Insects > Lepidoptera)
The steps and any description are KEGG's general ones. This genome's genes are matched to them by orthology.

## Reactions
- Succinate + Quinone => Fumarate + Hydroquinone. Quinone + Succinate <=> Hydroquinone + Fumarate (R02164, EC 1.3.5.1). Catalysed by succinate dehydrogenase (ubiquinone) flavoprotein subunit: SdhA (123874095), 123880348; succinate dehydrogenase (ubiquinone) iron-sulfur subunit: 123877743, 123880659; succinate dehydrogenase (ubiquinone) cytochrome b560 subunit: 123870309, 123880375; succinate dehydrogenase (ubiquinone) membrane anchor subunit: 123869863, SdhD (123874868).
- Ubiquinone + NADH + H+ => Ubiquinol + NAD+. Ubiquinone + NADH + H+ + 4 H+ <=> Ubiquinol + NAD+ + 4 H+ (R11945, EC 7.1.1.2). Catalysed by NADH dehydrogenase (ubiquinone) Fe-S protein 1: 123872900, ND-75 (123873843); NADH dehydrogenase (ubiquinone) Fe-S protein 2: ND-49 (123871051), 123880315; NADH dehydrogenase (ubiquinone) Fe-S protein 3: 123869848, ND-30 (123875806); NADH dehydrogenase (ubiquinone) Fe-S protein 7: 123872597, 123875143; NADH dehydrogenase (ubiquinone) Fe-S protein 8: Ndufs8 (123871854), 123880298; NADH dehydrogenase (ubiquinone) flavoprotein 1: ND-51 (123864291); NADH dehydrogenase (ubiquinone) flavoprotein 2: ND-24 (123868175), 123869853.
- Ubiquinone + Succinate <=> Ubiquinol + Fumarate (R13223, EC 1.3.5.1). Catalysed by succinate dehydrogenase (ubiquinone) flavoprotein subunit: SdhA, 123880348; succinate dehydrogenase (ubiquinone) iron-sulfur subunit: 123877743, 123880659.

## Other genes on the map
- ND-18 (123875407): NADH dehydrogenase [ubiquinone] iron-sulfur protein 4, mitochondrial [K03937]
- 123875411: NADH dehydrogenase [ubiquinone] iron-sulfur protein 5-like [K03938]
- 123875412: NADH dehydrogenase [ubiquinone] iron-sulfur protein 5-like [K03938]
- ND-13A (123867248): probable NADH dehydrogenase [ubiquinone] iron-sulfur protein 6, mitochondrial isoform X1 [K03939]
- 123867711: uncharacterized protein LOC123867711 [K03945]
- 123870621: uncharacterized protein LOC123870621 [K03945]
- ND-B8 (123864400): NADH dehydrogenase [ubiquinone] 1 alpha subcomplex subunit 2 [K03946]
- ND-MLRQ (123869254): cytochrome c oxidase subunit NDUFA4 [K03948]
- ND-13B (123870502): NADH dehydrogenase [ubiquinone] 1 alpha subcomplex subunit 5 [K03949]
- 123872465: NADH dehydrogenase [ubiquinone] 1 alpha subcomplex subunit 6-like [K03950]
- 123872466: NADH dehydrogenase [ubiquinone] 1 alpha subcomplex subunit 6-like [K03950]
- 123871462: NADH dehydrogenase [ubiquinone] 1 alpha subcomplex subunit 7-like [K03951]
- 123874660: uncharacterized protein LOC123874660 [K03951]
- 123875115: NADH dehydrogenase [ubiquinone] 1 alpha subcomplex subunit 8-like [K03952]
- ND-19 (123879231): NADH dehydrogenase [ubiquinone] 1 alpha subcomplex subunit 8 [K03952]
- ND-39 (123866345): NADH dehydrogenase [ubiquinone] 1 alpha subcomplex subunit 9, mitochondrial [K03953]
- ND-42 (123865399): NADH dehydrogenase [ubiquinone] 1 alpha subcomplex subunit 10, mitochondrial [K03954]
- ND-ACP (123872708): acyl carrier protein, mitochondrial isoform X1 [K03955]
- 123875161: NADH dehydrogenase [ubiquinone] 1 alpha subcomplex subunit 11-like [K03956]
- ND-B14.7 (123875901): NADH dehydrogenase [ubiquinone] 1 alpha subcomplex subunit 11 isoform X1 [K03956]
- ND-B17.2 (123878920): probable NADH dehydrogenase [ubiquinone] 1 alpha subcomplex subunit 12 [K11352]
- 123880199: probable NADH dehydrogenase [ubiquinone] 1 alpha subcomplex subunit 12 [K11352]
- ND-B16.6 (123874497): NADH dehydrogenase [ubiquinone] 1 alpha subcomplex subunit 13 [K11353]
- 123867857: NADH dehydrogenase [ubiquinone] 1 beta subcomplex subunit 2, mitochondrial-like [K03958]
- ND-B12 (123865438): NADH dehydrogenase [ubiquinone] 1 beta subcomplex subunit 3 [K03959]
- ND-B15 (123870571): uncharacterized protein LOC123870571 [K03960]
- ND-SGDH (123873867): NADH dehydrogenase [ubiquinone] 1 beta subcomplex subunit 5, mitochondrial-like [K03961]
- 123880063: NADH dehydrogenase [ubiquinone] 1 beta subcomplex subunit 5, mitochondrial-like [K03961]
- ND-B17 (123870467): uncharacterized protein LOC123870467 [K03962]
- ND-B18 (123866604): NADH dehydrogenase [ubiquinone] 1 beta subcomplex subunit 7 [K03963]
- ND-ASHI (123864173): NADH dehydrogenase [ubiquinone] 1 beta subcomplex subunit 8, mitochondrial [K03964]
- ND-B22 (123865263): NADH dehydrogenase [ubiquinone] 1 beta subcomplex subunit 9 [K03965]
- 123878684: NADH dehydrogenase [ubiquinone] 1 beta subcomplex subunit 9-like isoform X1 [K03965]
- ND-PDSW (123871754): NADH dehydrogenase [ubiquinone] 1 beta subcomplex subunit 10 [K03966]
- NP15.6 (123880883): NADH dehydrogenase [ubiquinone] 1 beta subcomplex subunit 11, mitochondrial [K11351]
- ND-B14.5B (123869915): NADH dehydrogenase [ubiquinone] 1 subunit C2 [K03968]
- RFeSP (123866187): cytochrome b-c1 complex subunit Rieske, mitochondrial [K00411; EC 7.1.1.8]
- 123880662: cytochrome b-c1 complex subunit Rieske, mitochondrial-like [K00411; EC 7.1.1.8]
- Cyt-c1 (123868197): cytochrome c1, heme protein, mitochondrial [K00413]
- 123880080: cytochrome b-c1 complex subunit 1, mitochondrial-like [K00414]
- UQCR-C2 (123867956): cytochrome b-c1 complex subunit 2, mitochondrial [K00415]
- 123874367: cytochrome b-c1 complex subunit 2, mitochondrial-like [K00415]
- 123871395: cytochrome b-c1 complex subunit 6, mitochondrial-like isoform X1 [K00416]
- 123877728: cytochrome b-c1 complex subunit 6, mitochondrial-like isoform X1 [K00416]
- Uccr (123875761): cytochrome b-c1 complex subunit 7-like [K00417]
- UQCR-Q (123866520): cytochrome b-c1 complex subunit 8 [K00418]
- ox (123871070): cytochrome b-c1 complex subunit 9 [K00419]
- Uqcr11 (123867914): uncharacterized protein LOC123867914 [K00420]
- Cox10 (123880115): protoheme IX farnesyltransferase, mitochondrial [K02257; EC 2.5.1.141]
- 123865633: cytochrome c oxidase subunit 4 isoform 1, mitochondrial-like [K02263]
- 123865634: cytochrome c oxidase subunit 4 isoform 1, mitochondrial-like [K02263]
- COX5A (123873567): cytochrome c oxidase subunit 5A, mitochondrial [K02264]
- 123865331: cytochrome c oxidase subunit 5B, mitochondrial-like [K02265]
- 123864490: cytochrome c oxidase subunit 6A1, mitochondrial-like [K02266]
- 123872384: cytochrome c oxidase subunit 6A, mitochondrial-like [K02266]
- 123868357: cytochrome c oxidase subunit 6b-2-like [K02267]
- cype (123865333): cytochrome c oxidase subunit 6C-like [K02268]
- 123869587: uncharacterized protein LOC123869587 [K02270]
- 123878925: cytochrome c oxidase subunit 7C, mitochondrial-like [K02272]
- Cox11 (123868448): cytochrome c oxidase assembly protein COX11, mitochondrial [K02258]
- 123870440: cytochrome c oxidase assembly protein COX15 homolog isoform X1 [K02259; EC 1.17.99.9]
- 123873659: cytochrome c [K08738]
- blw (123875502): ATP synthase subunit alpha, mitochondrial [K02132]
- 123867488: ATP synthase subunit beta, mitochondrial-like [K02133; EC 7.1.2.2]
- 123867489: ATP synthase subunit beta, mitochondrial [K02133; EC 7.1.2.2]
- 123878609: ATP synthase subunit beta, mitochondrial-like isoform X1 [K02133; EC 7.1.2.2]
- ATPsyngamma (123865215): ATP synthase subunit gamma, mitochondrial [K02136]
- 123880009: ATP synthase subunit gamma, mitochondrial-like [K02136]
- ATPsyndelta (123869356): ATP synthase subunit delta, mitochondrial-like [K02134]
- 123879953: ATP synthase subunit delta, mitochondrial-like [K02134]
- sun (123866941): protein stunted isoform X1 [K02135]
- ATPsynO (123870137): ATP synthase subunit O, mitochondrial-like [K02137]
- 123871735: ATP synthase subunit O, mitochondrial-like [K02137]
- 123880537: ATP synthase subunit O, mitochondrial-like [K02137]
- ATPsynB (123877038): ATP synthase subunit b, mitochondrial [K02127]
- 123880572: ATP synthase subunit b, mitochondrial-like [K02127]
- ATPsynC (123869138): ATP synthase lipid-binding protein, mitochondrial [K02128]
- ATPsynD (123868370): ATP synthase subunit d, mitochondrial [K02138]
- 123875163: ATP synthase subunit d, mitochondrial-like [K02138]
- ATPsynE (123878529): ATP synthase subunit e, mitochondrial [K02129]
- ATPsynF (123871777): putative ATP synthase subunit f, mitochondrial [K02130]
- 123864850: ATP synthase subunit g, mitochondrial-like [K02140]
- ATPsynCF6 (123874967): ATP synthase-coupling factor 6, mitochondrial-like [K02131]
- 123879779: ATP synthase-coupling factor 6, mitochondrial-like [K02131]
- 123880001: ATP synthase-coupling factor 6, mitochondrial-like [K02131]
- 123873062: V-type proton ATPase catalytic subunit A [K02145; EC 7.1.2.2]
- Vha55 (123877675): V-type proton ATPase subunit B [K02147]
- Vha44 (123865758): V-type proton ATPase subunit C [K02148]
- 123872978: V-type proton ATPase subunit D [K02149]
- 123874493: V-type proton ATPase subunit D-like [K02149]
- Vha26 (123876671): V-type proton ATPase subunit E [K02150]
- Vha14-1 (123867657): V-type proton ATPase subunit F [K02151]
- Vha13 (123865635): V-type proton ATPase subunit G [K02152]
- VhaSFD (123873639): V-type proton ATPase subunit H isoform X1 [K02144]
- Vha100-2 (123867437): V-type proton ATPase 116 kDa subunit a1 isoform X1 [K02154]
- Vha100-1 (123867574): V-type proton ATPase 116 kDa subunit a1 isoform X1 [K02154]
- 123867607: V-type proton ATPase 116 kDa subunit a1-like isoform X1 [K02154]
- 123880642: V-type proton ATPase 116 kDa subunit a1-like [K02154]
- VATPc (123865942): V-type proton ATPase 16 kDa proteolipid subunit [K02155]
- VhaPPA1-1 (123866879): V-type proton ATPase 21 kDa proteolipid subunit-like [K03661]
- VhaAC39-1 (123868714): V-type proton ATPase subunit d [K02146]
- 123871908: uncharacterized protein LOC123871908 [K02153]
- 123878722: V-type proton ATPase subunit e 2-like [K02153]
- VhaAC45 (123878752): V-type proton ATPase subunit S1 [K03662]
- Nurf-38 (123867327): inorganic pyrophosphatase [K01507; EC 3.6.1.1]

The pathway described above: Oxidative phosphorylation - Maniola jurtina (meadow brown)
KEGG pathway mju00190
Class: Metabolism > Energy metabolism

## Modules complete in this genome
- NADH dehydrogenase (ubiquinone) Fe-S protein/flavoprotein complex, mitochondria (M00143)
- Succinate dehydrogenase (ubiquinone) (M00148)
- V-type ATPase, eukaryotes (M00160)
